Pyridoxal 5'-phosphate salvage in Morchella conica CCBAS932

Class: Cofactor metabolism. Proteins placed by automatic annotation (unreviewed entries).

Other members. Genes: P167DRAFT_554378 (A0A3N4KQA0)
